N(7)-methylguanine-tRNA biosynthesis in Leishmania orientalis

Class: tRNA modification. Proteins placed by automatic annotation (unreviewed entries).

Member: tRNA (guanine(46)-N(7))-methyltransferase (EC 2.1.1.33). Genes: LSCM4_01726 (A0A836G591)
  guanosine(46) in tRNA + S-adenosyl-L-methionine = N(7)-methylguanosine(46) in tRNA + S-adenosyl-L-homocysteine [RHEA:42708]
